L-serine biosynthesis in Streptococcus equinus ATCC 700338

Class: Amino-acid biosynthesis. Proteins placed by automatic annotation (unreviewed entries).

Sub-pathway: L-serine from 3-phospho-D-glycerate
Step 1 of 3: phosphoglycerate dehydrogenase (EC 1.1.1.95); 2-oxoglutarate reductase (EC 1.1.1.399). Genes: pdxB (HMPREF9319_1545, E0PFC2)
  (2R)-3-phosphoglycerate + NAD(+) = 3-phosphooxypyruvate + NADH + H(+) [RHEA:12641]
  (R)-2-hydroxyglutarate + NAD(+) = 2-oxoglutarate + NADH + H(+) [RHEA:49612]
Step 2 of 3: phosphoserine transaminase (EC 2.6.1.52). Genes: serC (HMPREF9319_1547, E0PFC4)
  O-phospho-L-serine + 2-oxoglutarate = 3-phosphooxypyruvate + L-glutamate [RHEA:14329]
  4-(phosphooxy)-L-threonine + 2-oxoglutarate = (R)-3-hydroxy-2-oxo-4-phosphooxybutanoate + L-glutamate [RHEA:16573]
Step 3 of 3: phosphoserine phosphatase (EC 3.1.3.3). Genes: serB (HMPREF9319_1350, E0PES7)
  O-phospho-D-serine + H2O = D-serine + phosphate [RHEA:24873]
  O-phospho-L-serine + H2O = L-serine + phosphate [RHEA:21208]
